PIDD1: predicted functional interactions
Reactome functional interaction network. Organism: Homo sapiens.

- PIDD1 has a predicted functional interaction (classifier score) with FADD (0.93), PCNA (0.91).